# Multi-process regulation > phosphatidylinositol and inositol phosphate system > biosynthesis > inositol phosphate kinase activities > bifunctional inositol pyrophosphate kinase and phosphatase (VIP)

Organism: Lolium perenne
Source: MapMan bin assignment (PLAZA 5.0)

Genes assigned to this bin (2):
- V3.Lp_chr3_0G19446
- V3.Lp_chr4_0G7968

Identifier: 27.5.1.5.5
Parent bin: Multi-process regulation > phosphatidylinositol and inositol phosphate system > biosynthesis > inositol phosphate kinase activities
